Clusters of the STRING functional association network
Organism: Schizosaccharomyces cryophilus OY26
Each line gives the genes, then the name.

SPOG_01743, SPOG_01209, SPOG_02895, SPOG_01252, SPOG_00651, SPOG_02308 -> Ceramide biosynthetic process, and Sphingosine hydroxylase activity
COQ7, COQ6, SPOG_01478, SPOG_01593, SPOG_01029, SPOG_01127, SPOG_01289, SPOG_00874, SPOG_00716, SPOG_00522, SPOG_04359, SPOG_04261, SPOG_04231, SPOG_01390, SPOG_03269, SPOG_02630, COQ5, SPOG_00241, SPOG_01133, COQ4, SPOG_00628, SPOG_00594, SPOG_01689, SPOG_02258, SPOG_02507, SPOG_02219, SPOG_02347, SPOG_02631, SPOG_04056, SPOG_04091, SPOG_04852, SPOG_02010, SPOG_04185, SPOG_03857, SPOG_04704, SPOG_04157, SPOG_02833, SPOG_03456, ppt1, SPOG_00547, COQ3, SPOG_02081, SPOG_01333, SPOG_02096, SPOG_04612, SPOG_03109, SPOG_01144, SPOG_02913, AIM41, SPOG_04174, SPOG_03709, SPOG_02857 -> Sterol biosynthetic process, and Ubiquinone metabolic process
SPOG_01593, SPOG_01029, SPOG_01127, SPOG_01289, SPOG_00874, SPOG_00716, SPOG_00522, SPOG_04359, SPOG_04261, SPOG_04231, SPOG_02630, SPOG_00241, SPOG_01133, SPOG_00628, SPOG_01689, SPOG_02258, SPOG_02507, SPOG_02219, SPOG_04056, SPOG_04091, SPOG_04852, SPOG_02010, SPOG_04185, SPOG_03857, SPOG_04704, SPOG_04157, SPOG_03456, SPOG_00547, SPOG_02081, SPOG_01333, SPOG_02096, SPOG_04612, SPOG_01144, SPOG_02913, AIM41, SPOG_04174, SPOG_03709, SPOG_02857 -> Cholesterol biosynthesis, and Terpenoid backbone biosynthesis
SPOG_01593, SPOG_01029, SPOG_01127, SPOG_00716, SPOG_00522, SPOG_04359, SPOG_04261, SPOG_04231, SPOG_02630, SPOG_00241, SPOG_01133, SPOG_01689, SPOG_02258, SPOG_02219, SPOG_04056, SPOG_04091, SPOG_02010, SPOG_04185, SPOG_03857, SPOG_04704, SPOG_04157, SPOG_00547, SPOG_02081, SPOG_01333, SPOG_02096, SPOG_01144, AIM41, SPOG_04174, SPOG_03709, SPOG_02857 -> Sterol biosynthetic process, and Prenyltransferase activity
SPOG_01127, SPOG_00716, SPOG_00522, SPOG_04359, SPOG_04261, SPOG_04231, SPOG_00241, SPOG_01133, SPOG_01689, SPOG_04056, SPOG_04091, SPOG_04185, SPOG_01144, SPOG_04174 -> Steroid biosynthesis
SPOG_01127, SPOG_00716, SPOG_00522, SPOG_01133, SPOG_01689, SPOG_04091 -> Mixed, incl. Sterol desaturase activity, and Sterol reductase, conserved site
SPOG_04359, SPOG_00241, SPOG_04056, SPOG_04185, SPOG_04174 -> Sesquiterpenoid and triterpenoid biosynthesis, and Cytochrome P450
SPOG_01593, SPOG_02630, SPOG_02258, SPOG_02010, SPOG_03857, SPOG_04704, SPOG_04157, SPOG_00547, SPOG_01333, SPOG_02096, SPOG_03709, SPOG_02857 -> Isoprenoid biosynthetic process
SPOG_04704, SPOG_01333, SPOG_02096, SPOG_03709, SPOG_02857 -> Protein farnesylation, and Putative undecaprenyl diphosphate synthase
SPOG_01289, SPOG_00874, SPOG_00628, SPOG_02507, SPOG_04852, SPOG_03456, SPOG_04612, SPOG_02913 -> Helix loop helix domain, and Response to hypoxia
COQ7, COQ6, SPOG_01478, SPOG_01390, COQ5, COQ4, SPOG_02347, SPOG_02631, SPOG_02833, ppt1, COQ3, SPOG_03109 -> Ubiquinone metabolic process
COQ7, COQ6, COQ5, SPOG_02631, COQ3 -> Ubiquinone biosynthesis
SPOG_02464, SPOG_00370, SPOG_04046, SPOG_00738, SPOG_01701 -> SWI/SNF complex
SPOG_04448, SPOG_01235, SPOG_04295, SPOG_01459, SPOG_02680, SPOG_03398, SPOG_01041, SPOG_01286, SPOG_04810, SPOG_01270, SPOG_02580, SPOG_02595, SPOG_02605, SPOG_00326, SPOG_02725, SPOG_00051, SPOG_04487, SPOG_02872, SPOG_00342, SPOG_00362, SPOG_01715, SPOG_02183, SPOG_04698, SPOG_03809, SPOG_02813, SPOG_04137, SPOG_03975, SPOG_04211, SPOG_03411, SPOG_00913, SPOG_00836, SPOG_00630, SPOG_00587, SPOG_02603, SPOG_02708, SPOG_04405, SPOG_02101, SPOG_01391, SPOG_02181, SPOG_04687, SPOG_03643, SPOG_03266, SPOG_05450, SPOG_03884, SPOG_03584, SPOG_00710, SPOG_04885, SPOG_05758, SPOG_00052, SPOG_00171, SPOG_04758, SPOG_01868, SPOG_02995, SPOG_03976, SPOG_04173 -> Mixed, incl. Endoplasmic reticulum organization, and Protein targeting to ER
SPOG_03398, SPOG_01041, SPOG_04810, SPOG_02595, SPOG_02605, SPOG_00326, SPOG_02725, SPOG_04487, SPOG_02872, SPOG_00342, SPOG_00362, SPOG_04698, SPOG_03809, SPOG_02813, SPOG_04137, SPOG_03975, SPOG_04211, SPOG_03411, SPOG_00913, SPOG_00836, SPOG_00587, SPOG_02603, SPOG_04405, SPOG_04687, SPOG_03266, SPOG_03884, SPOG_03584, SPOG_00710, SPOG_04885, SPOG_00052, SPOG_00171, SPOG_01868, SPOG_04173 -> Mixed, incl. Cytochrome b5-like Heme/Steroid binding domain, and Pumilio homology domain
SPOG_03398, SPOG_01041, SPOG_02595, SPOG_02605, SPOG_00326, SPOG_02725, SPOG_02872, SPOG_00342, SPOG_00362, SPOG_04698, SPOG_03809, SPOG_04137, SPOG_03411, SPOG_00913, SPOG_00836, SPOG_00587, SPOG_02603, SPOG_04405, SPOG_04687, SPOG_03266, SPOG_03884, SPOG_03584, SPOG_00710, SPOG_04885, SPOG_00052, SPOG_00171 -> Mixed, incl. Cytochrome b5-like Heme/Steroid binding domain, and Endoplasmic reticulum-plasma membrane tethering
SPOG_03398, SPOG_01041, SPOG_02595, SPOG_00326, SPOG_02872, SPOG_00342, SPOG_03809, SPOG_00836, SPOG_02603, SPOG_04405, SPOG_04687, SPOG_04885, SPOG_00171 -> Endoplasmic reticulum-plasma membrane tethering, and Maintenance of cell polarity
SPOG_01041, SPOG_00326, SPOG_03809, SPOG_00836, SPOG_04405, SPOG_04687, SPOG_04885 -> Maintenance of cell polarity, and FFAT motif binding
SPOG_02605, SPOG_02725, SPOG_00362, SPOG_04698, SPOG_04137, SPOG_03411, SPOG_00913, SPOG_00587, SPOG_03266, SPOG_03884, SPOG_03584, SPOG_00710, SPOG_00052 -> Mixed, incl. Cytochrome b5-like Heme/Steroid binding domain, and Phosphate transport (Pho88)
SPOG_02725, SPOG_03411, SPOG_03584, SPOG_00710, SPOG_00052 -> Oxidoreductase FAD-binding domain, and Cytochrome b5-like Heme/Steroid binding domain
SPOG_00362, SPOG_04698, SPOG_04137, SPOG_00587, SPOG_03884 -> Phosphate transport (Pho88), and Permease family
SPOG_04810, SPOG_04487, SPOG_02813, SPOG_03975, SPOG_04211, SPOG_04173 -> Pumilio homology domain, and Proteolipid membrane potential modulator
SPOG_04448, SPOG_01235, SPOG_04295, SPOG_01459, SPOG_02680, SPOG_01286, SPOG_01270, SPOG_02580, SPOG_00051, SPOG_01715, SPOG_02183, SPOG_00630, SPOG_02708, SPOG_02101, SPOG_01391, SPOG_02181, SPOG_03643, SPOG_05450, SPOG_05758, SPOG_04758, SPOG_02995, SPOG_03976 -> Protein insertion into ER membrane, and Sec62/Sec63 complex
SPOG_01235, SPOG_04295, SPOG_02680, SPOG_01286, SPOG_01270, SPOG_00051, SPOG_02183, SPOG_00630, SPOG_02708, SPOG_02101, SPOG_02181, SPOG_02995, SPOG_03976 -> Rough endoplasmic reticulum, and Signal peptidase complex
SPOG_01235, SPOG_04295, SPOG_02680, SPOG_01286, SPOG_02183, SPOG_02101, SPOG_02181, SPOG_03976 -> Rough endoplasmic reticulum
SPOG_01715, SPOG_01391, SPOG_03643, SPOG_05450, SPOG_04758 -> EMC complex
SPOG_04242, SPOG_01014, SPOG_00900, SPOG_01800, SPOG_01929, SPOG_01660, SPOG_04387, SPOG_03486, SPOG_02023, SPOG_02776 -> Glycosyltransferase 34, and Mannan polymerase complex
SPOG_04242, SPOG_01014, SPOG_01800, SPOG_01660, SPOG_04387 -> Mannan polymerase complex
SPOG_01255, SPOG_00684, SPOG_00629, SPOG_02355, SPOG_01590, SPOG_01551, SPOG_03221, SPOG_00931, SPOG_05220, SPOG_00379, SPOG_01309, SPOG_01753, SPOG_02336, SPOG_01999, SPOG_02043, SPOG_02671, SPOG_00257, SPOG_00400, SPOG_00150, SPOG_01990, SPOG_01661, SPOG_04732, SPOG_01793, SPOG_03660, SPOG_01896, SPOG_03771, SPOG_02074, SPOG_03906, SPOG_04635, SPOG_04609, SPOG_03634, SPOG_03728, SPOG_04434, SPOG_01442, SPOG_01511, SPOG_03381, SPOG_00918, SPOG_00948, SPOG_00013, SPOG_00067, SPOG_01702, SPOG_02067, SPOG_03807, VMA21, SPOG_04546, SPOG_04601, SPOG_01002, SPOG_01193, SPOG_01292, SPOG_03941, SPOG_04959, SPOG_00268, SPOG_00377, SPOG_00486, SPOG_01922, SPOG_02085, SPOG_03729, SPOG_03000, SPOG_03950 -> Mixed, incl. ATPase-coupled cation transmembrane transporter activity, and Cation:cation antiporter activity
SPOG_01255, SPOG_00684, SPOG_00629, SPOG_01551, SPOG_03221, SPOG_00379, SPOG_01309, SPOG_01999, SPOG_02043, SPOG_00257, SPOG_01990, SPOG_04732, SPOG_01793, SPOG_03660, SPOG_03771, SPOG_03728, SPOG_04434, SPOG_01442, SPOG_03381, SPOG_00948, SPOG_00067, SPOG_03807, SPOG_04546, SPOG_01002, SPOG_01193, SPOG_01292, SPOG_03941, SPOG_04959, SPOG_00268, SPOG_03950 -> Ion transport by P-type ATPases, and Cation:cation antiporter activity
SPOG_01255, SPOG_00684, SPOG_01551, SPOG_03221, SPOG_00379, SPOG_01309, SPOG_01999, SPOG_00257, SPOG_01793, SPOG_03660, SPOG_03728, SPOG_04434, SPOG_01442, SPOG_03381, SPOG_00948, SPOG_00067, SPOG_03807, SPOG_01002, SPOG_01292, SPOG_00268 -> Ion transport by P-type ATPases, and CDC50/LEM3 family
SPOG_01551, SPOG_03221, SPOG_00379, SPOG_01309, SPOG_03728, SPOG_01442, SPOG_03381, SPOG_00067, SPOG_03807, SPOG_01002, SPOG_01292, SPOG_00268 -> Mixed, incl. P-type calcium transporter activity, and Ion gated channel activity
SPOG_01551, SPOG_00379, SPOG_03381, SPOG_03807, SPOG_01002 -> P-type ATPase, subfamily V, and Ion gated channel activity
SPOG_03221, SPOG_01309, SPOG_03728, SPOG_01442, SPOG_00067, SPOG_00268 -> Calcium transport, and Ion homeostasis
SPOG_01255, SPOG_00684, SPOG_00257, SPOG_01793, SPOG_04434, SPOG_00948 -> P-type ATPase, C-terminal, and CDC50/LEM3 family
SPOG_02043, SPOG_01990, SPOG_04732, SPOG_03771, SPOG_04546, SPOG_01193, SPOG_03941, SPOG_04959 -> Cellular potassium ion homeostasis, and Sodium/calcium exchanger protein
SPOG_02355, SPOG_01590, SPOG_00931, SPOG_05220, SPOG_01753, SPOG_02336, SPOG_02671, SPOG_00400, SPOG_00150, SPOG_01661, SPOG_01896, SPOG_02074, SPOG_03906, SPOG_04635, SPOG_04609, SPOG_03634, SPOG_01511, SPOG_00918, SPOG_00013, SPOG_01702, SPOG_02067, VMA21, SPOG_04601, SPOG_00377, SPOG_00486, SPOG_01922, SPOG_02085, SPOG_03729, SPOG_03000 -> Insulin receptor recycling, and Vacuolar proton-transporting V-type ATPase complex assembly
SPOG_02355, SPOG_01590, SPOG_00931, SPOG_05220, SPOG_01753, SPOG_02336, SPOG_02671, SPOG_00400, SPOG_00150, SPOG_01661, SPOG_01896, SPOG_04635, SPOG_04609, SPOG_00918, SPOG_00013, SPOG_01702, SPOG_02067, VMA21, SPOG_04601, SPOG_00377, SPOG_02085, SPOG_03729, SPOG_03000 -> Insulin receptor recycling, and Vacuolar proton-transporting V-type ATPase complex assembly
SPOG_02355, SPOG_01590, SPOG_00931, SPOG_05220, SPOG_01753, SPOG_00400, SPOG_00150, SPOG_01661, SPOG_01896, SPOG_04609, SPOG_00918, SPOG_02067, VMA21, SPOG_04601, SPOG_02085, SPOG_03729 -> Insulin receptor recycling
SPOG_02355, SPOG_01590, SPOG_00931, SPOG_01753, SPOG_00400, SPOG_01661, SPOG_01896, SPOG_04609, SPOG_02067, SPOG_02085, SPOG_03729 -> Insulin receptor recycling
